A KEGG organism pathway
Organism: Candidatus Ruthia endofausta (Prokaryotes > Bacteria > other Gammaproteobacteria > Ruthturnera)
The steps and any description are KEGG's general ones. This genome's genes are matched to them by orthology.

## Genes
  HUE58_02750: TolC family protein [K12340]
  secD (HUE58_05155): protein translocase subunit SecD [K03072]
  secF (HUE58_05150): protein translocase subunit SecF [K03074]
  secE (HUE58_00020): preprotein translocase subunit SecE [K03073]
  secG (HUE58_05620): preprotein translocase subunit SecG [K03075]
  secY (HUE58_03880): preprotein translocase subunit SecY [K03076]
  yajC (HUE58_05160): preprotein translocase subunit YajC [K03210]
  yidC (HUE58_05405): membrane protein insertase YidC [K03217]
  secA (HUE58_05700): preprotein translocase subunit SecA [K03070; EC 7.4.2.8]
  ftsY (HUE58_00230): signal recognition particle-docking protein FtsY [K03110]
  ffh (HUE58_02915): signal recognition particle protein [K03106; EC 3.6.5.4]
  tatA (HUE58_00875): twin-arginine translocase TatA/TatE family subunit [K03116]
  tatB (HUE58_00870): twin-arginine translocase subunit TatB [K03117]
  tatC (HUE58_00865): twin-arginine translocase subunit TatC [K03118]

The pathway described above: Bacterial secretion system - Candidatus Ruthia endofausta
KEGG pathway reo03070
Class: Environmental Information Processing > Membrane transport
